Lactobacillus acidifarinae DSM 19394 (Tjmoutinho/Lactobacillus): Thiamine metabolism
Organism: Levilactobacillus acidifarinae DSM 19394 = JCM 15949
7 reactions and 8 genes.
The model file names no subsystems; reactions are grouped by the subsystem or pathway that their identifiers have in BiGG, VMH, KEGG or MetaCyc, so a group may be only a fragment of its pathway.

reaction | equation | compartment | EC | gene rule | PMID
rxn00440_c: ATP:thiamine diphosphotransferase | ATP + Thiamin <=> AMP + TPP + H+ | cytosol | 2.7.6.2 | 1423715_._3_._peg_._337 | -
rxn00438_c: ATP:thiamin-phosphate phosphotransferase | ATP + H+ + Thiamine phosphate <=> ADP + TPP | cytosol | 2.7.4.16 | 1423715_._3_._peg_._379 | -
rxn01537_c: Thiamin hydrolase | H2O + Thiamin => H+ + Toxopyrimidine + 4-Methyl-5--2-hydroxyethyl-thiazole | cytosol | 3.5.99.2 | 1423715_._3_._peg_._1340 or 1423715_._3_._peg_._1902 | -
rxn02484_c: ATP:4-amino-5-hydroxymethyl-2-methylpyrimidine 5-phosphotransferase | ATP + Toxopyrimidine <=> ADP + H+ + 4-Amino-5-phosphomethyl-2-methylpyrimidine | cytosol | 2.7.1.49 | 1423715_._3_._peg_._1429 or 1423715_._3_._peg_._2196 | -
rxn03108_c: ATP:4-amino-2-methyl-5-phosphomethylpyrimidine phosphotransferase | ATP + H+ + 4-Amino-5-phosphomethyl-2-methylpyrimidine <=> ADP + 4-Amino-2-methyl-5-diphosphomethylpyrimidine | cytosol | 2.7.4.7 | 1423715_._3_._peg_._1429 or 1423715_._3_._peg_._2196 | -
rxn02305_c: 2-methyl-4-amino-5-hydroxymethylpyrimidine-diphosphate:4-methyl-5-(2-phosphoethyl)-thiazole 2-methyl-4-aminopyridine-5-methenyltransferase | 4-Methyl-5--2-phosphoethyl-thiazole + 4-Amino-2-methyl-5-diphosphomethylpyrimidine <=> PPi + Thiamine phosphate | cytosol | 2.5.1.3 | 1423715_._3_._peg_._2197 | -
rxn03075_c: ATP:4-methyl-5-(2-hydroxyethyl)-thiazole 2-phosphotransferase | ATP + 4-Methyl-5--2-hydroxyethyl-thiazole <=> ADP + H+ + 4-Methyl-5--2-phosphoethyl-thiazole | cytosol | 2.7.1.50 | 1423715_._3_._peg_._2195 | -

Genes: 1423715_._3_._peg_._2197, 1423715_._3_._peg_._1429, 1423715_._3_._peg_._2196, 1423715_._3_._peg_._337, 1423715_._3_._peg_._1340, 1423715_._3_._peg_._1902, 1423715_._3_._peg_._2195, 1423715_._3_._peg_._379